Organism: Coccomyxa subellipsoidea C-169
Source: CsubellipsoideaCyc 1.0 (computationally predicted pathway/genome database)

Steps:
1. fructose 1,6-bisphosphate + H2O => β-D-fructofuranose 6-phosphate + phosphate (EC 3.1.3.11)
   enzyme: fructose-1,6-bisphosphatase, encoded by 57295, 53601, 27479, 54417; evidence: computational
   follows step 3
2. D-glucopyranose 6-phosphate <=> β-D-fructofuranose 6-phosphate (EC 5.3.1.9)
   enzyme: phosphoglucose isomerase, encoded by 13058; evidence: computational
3. ATP + β-D-fructofuranose 6-phosphate => H+ + ADP + fructose 1,6-bisphosphate (EC 2.7.1.11)
   enzyme: 6-phosphofructokinase, encoded by 11132, 52357, 4820; evidence: computational
   follows step 1
4. fructose 1,6-bisphosphate <=> glycerone phosphate + D-glyceraldehyde 3-phosphate (EC 4.1.2.13)
   enzyme: fructose bisphosphate aldolase, encoded by 11707, 34109, 29980, 52754; evidence: computational
5. glycerone phosphate <=> D-glyceraldehyde 3-phosphate (EC 5.3.1.1)
   enzyme: triosephosphate isomerase, encoded by 30774, 32333; evidence: computational
6. D-glyceraldehyde 3-phosphate + phosphate + NAD+ <=> H+ + 1,3-bisphospho-D-glycerate + NADH (EC 1.2.1.12)
   enzyme: glyceraldehyde 3-phosphate dehydrogenase, encoded by 53355, 26453; evidence: computational
   follows step 4
7. 1,3-bisphospho-D-glycerate + ADP <=> 3-phospho-D-glycerate + ATP (EC 2.7.2.3)
   enzyme: phosphoglycerate kinase, encoded by 53354, 39868, 17028; evidence: computational
8. 3-phospho-D-glycerate <=> 2-phospho-D-glycerate (EC 5.4.2.11)
   enzyme: phosphoglycerate mutase, encoded by 47475; evidence: computational
9. 3-phospho-D-glycerate <=> 2-phospho-D-glycerate (EC 5.4.2.12)
   enzyme: 2,3-bisphosphoglycerate-independent phosphoglycerate mutase, encoded by 66530, 25023, 35522; evidence: computational
   follows step 7
10. 2-phospho-D-glycerate <=> phosphoenolpyruvate + H2O (EC 4.2.1.11)
   enzyme: enolase, encoded by 38308, 35576; evidence: computational
   follows step 8
11. H+ + phosphoenolpyruvate + ADP => pyruvate + ATP (EC 2.7.1.40)
   enzyme: pyruvate kinase, encoded by 53369, 67234, 37338, 61449, 32937; evidence: computational
   follows step 12
12. H2O + pyruvate + ATP => 2 H+ + phosphate + phosphoenolpyruvate + AMP (EC 2.7.9.2)
   no enzyme is linked to this step in the database

Genes (30): 57295, 53601, 27479, 54417, 13058, 11132, 52357, 4820, 11707, 34109, 29980, 52754, 30774, 32333, 53355, 26453, 53354, 39868, 17028, 47475, 66530, 25023, 35522, 38308, 35576, 53369, 67234, 37338, 61449, 32937

Pathway name: glycolysis I (from glucose 6-phosphate)

Identifier: GLYCOLYSIS
Synonyms: Embden-Meyerhof pathway; Embden-Meyerhof-Parnas pathway; EMP pathway; glycolysis (plastidic)
Pathway class: Glycolysis
Linked pathways: β-D-fructofuranose 6-phosphate -> D-mannose degradation; 3-phospho-D-glycerate -> L-serine biosynthesis; pyruvate -> Amino Acid Biosynthesis -> pyruvate decarboxylation to acetyl CoA; D-glucopyranose 6-phosphate -> starch degradation II
Evidence: curator inference

Summary:
Supporting evidence for this pathway in Coccomyxa subellipsoidea C-169: This pathway is on the list of Ubiquitous Plant Pathways, which includes pathways that are thought to be present in all or most land plants. 

Summary from MetaCyc:

General Background

Glycolysis, which was first studied as a pathway for the utilization of glucose, is one of the major pathways of central metabolism, the other two being the pentose phosphate pathway and the TCA cycle. Glycolysis is essential under all conditions of growth, because it produces six of the 13 precursor metabolites that are the starting materials for the biosynthesis of building blocks for macromolecules and other needed small molecules (the six compounds are β-D-glucose 6-phosphate, β-D-fructofuranose 6-phosphate, glycerone phosphate, 3-phospho-D-glycerate, phosphoenolpyruvate, and pyruvate). Glycolysis can be found, if at least in part, in almost all organisms.

Even though glycolysis is often described starting with glucose, other hexoses (e.g. fructose) can also serve as input (as its name implies - glycose is a general term for simple sugars).

Glycolysis has evolved to fulfill two essential functions:

i) it oxidizes hexoses to generate ATP, reductants and pyruvate, and

ii) being an amphibolic pathway (pathway that involves both catabolism and anabolism), it can reversibly produce hexoses from various low-molecular weight molecules.

Because various degradation pathways feed into glycolysis at many different points, glycolysis or portions of it run in the forward or reverse direction, depending on the carbon source being utilized, in order to satisfy the cell's need for precursor metabolites and energy. This switching of direction is possible because all but two of the enzymatic reactions comprising glycolysis are reversible, and the conversions catalyzed by the two exceptions are rendered functionally reversible by other enzymes (fructose-1,6-bisphosphatase and phosphoenolpyruvate synthetase) that catalyze different irreversible reactions flowing in the opposite direction.

About This Pathway

This pathway diagram describes the well characterized glycolysis pathway of the bacterium Escherichia coli growing with β-D-glucopyranose as a source of carbon and energy. Glucose is not shown here as a component of glycolysis because when used by Escherichia coli, glucose enters the cell via a phosphotransferase system (transport of glucose, enzyme II glc), and the first intracellular species, therefore, is β-D-glucose 6-phosphate.

Escherichia coli does constitutively produce glucokinase (the intracellular enzyme that converts glucose to glucose-6-phosphate) but it is not needed for the utilization of either exogenous or endogenous glucose [PMID 9023215]. It may be required to supplement levels of glucose 6-phosphate under anabolic stress conditions [PMID 7786044].

Other substrates may enter glycolysis at different stages. For example, the sugars and sugar alcohols D-allose, sorbose, D-mannitol, D-sorbitol, D-mannose and sucrose, which are processed into β-D-fructofuranose 6-phosphate, enter the pathway at that stage (see glycolysis II (from fructose 6-phosphate)). 

For reviews, please see: Romeo, T. and J. L. Snoep, module 3.5.1.; Fraenkel, D. G. p. 189-198.
